# Chromatin organisation > chromatin structure > DNA bridging > linker histone (H1)

Organism: Lotus japonicus
Source: MapMan bin assignment (PLAZA 5.0)

Genes assigned to this bin (7):
- Lj2g0027402
- Lj1g0021056
- Lj1g0017141
- Lj1g0014482
- Lj5g0015872
- Lj5g0019674
- Lj5g0017035

Identifier: 12.1.2.1
Parent bin: Chromatin organisation > chromatin structure > DNA bridging
